Isopentenyl diphosphate biosynthesis via DXP pathway in Johnsonella ignava ATCC 51276

Class: Isoprenoid biosynthesis. Proteins placed by automatic annotation (unreviewed entries).

Sub-pathway: isopentenyl diphosphate from 1-deoxy-D-xylulose 5-phosphate
Step 1 of 6: 1-deoxy-D-xylulose-5-phosphate reductoisomerase (EC 1.1.1.267). Genes: dxr (HMPREF9333_00300, G5GFG1)
  2-C-methyl-D-erythritol 4-phosphate + NADP(+) = 1-deoxy-D-xylulose 5-phosphate + NADPH + H(+) [RHEA:13717]
Step 2 of 6: 2-C-methyl-D-erythritol 4-phosphate cytidylyltransferase (EC 2.7.7.60). Genes: ispD (HMPREF9333_01410, G5GIM0)
  2-C-methyl-D-erythritol 4-phosphate + CTP + H(+) = 4-CDP-2-C-methyl-D-erythritol + diphosphate [RHEA:13429]
Step 3 of 6: 4-(cytidine 5'-diphospho)-2-C-methyl-D-erythritol kinase (EC 2.7.1.148). Genes: ispE (HMPREF9333_01115, G5GHS5)
  4-CDP-2-C-methyl-D-erythritol + ATP = 4-CDP-2-C-methyl-D-erythritol 2-phosphate + ADP + H(+) [RHEA:18437]
Step 4 of 6: 2-C-methyl-D-erythritol 2,4-cyclodiphosphate synthase (EC 4.6.1.12). Genes: ispF (HMPREF9333_00108, G5GEX0)
  4-CDP-2-C-methyl-D-erythritol 2-phosphate = 2-C-methyl-D-erythritol 2,4-cyclic diphosphate + CMP [RHEA:23864]
Step 5 of 6: (E)-4-hydroxy-3-methylbut-2-enyl-diphosphate synthase (flavodoxin) (EC 1.17.7.3). Genes: ispG (HMPREF9333_00298, G5GFF9)
  (2E)-4-hydroxy-3-methylbut-2-enyl diphosphate + oxidized [flavodoxin] + H2O + 2 H(+) = 2-C-methyl-D-erythritol 2,4-cyclic diphosphate + reduced [flavodoxin] [RHEA:43604]
Step 6 of 6: 4-hydroxy-3-methylbut-2-enyl diphosphate reductase (EC 1.17.7.4). Genes: ispH (HMPREF9333_00371, G5GFN2)
  isopentenyl diphosphate + 2 oxidized [2Fe-2S]-[ferredoxin] + H2O = (2E)-4-hydroxy-3-methylbut-2-enyl diphosphate + 2 reduced [2Fe-2S]-[ferredoxin] + 2 H(+) [RHEA:24488]
  dimethylallyl diphosphate + 2 oxidized [2Fe-2S]-[ferredoxin] + H2O = (2E)-4-hydroxy-3-methylbut-2-enyl diphosphate + 2 reduced [2Fe-2S]-[ferredoxin] + 2 H(+) [RHEA:24825]
